Regulon: 482537 targets
Species: Arabidopsis lyrata
Database: PlantRegMap
Method: promoter scan with the factor's binding motif, no further support

Genes with the motif in their promoter (1105):
311482, 311843, 312133, 312271, 312580, 312915, 312939, 313049, 313108, 313612, 313871, 314132, 314421, 314546, 314547, 314605, 314745, 314878, 314880, 316181, 316331, 316389, 316805, 317083, 317726,
317739, 317967, 318682, 318717, 318850, 318914, 320007, 320178, 320206, 320603, 321144, 322019, 322272, 322367, 322480, 322854, 323657, 323669, 323685, 323833, 324042, 324296, 324460, 324508, 325054,
325354, 325447, 325494, 325654, 326319, 326334, 327146, 327649, 328030, 328336, 328525, 329352, 330566, 331131, 332990, 333044, 333053, 333309, 333388, 333392, 333566, 333980, 334324, 334744, 334850,
335696, 336206, 336209, 336806, 336820, 336890, 337098, 337343, 338388, 339044, 339237, 339433, 339915, 340511, 340965, 341076, 341262, 341554, 341959, 342373, 342398, 342718, 342719, 342720, 342721,
342844, 343072, 343200, 343209, 343774, 344504, 344669, 344726, 345055, 345468, 345735, 346572, 346725, 347129, 347136, 347510, 347836, 348107, 348673, 349113, 349470, 349529, 349578, 349579, 349774,
350029, 350135, 350146, 350417, 350938, 351234, 351449, 351855, 351886, 351992, 352054, 352092, 352245, 353278, 353309, 355089, 355235, 355584, 355724, 355832, 355987, 356132, 356728, 356893, 357318,
357390, 357626, 358227, 358290, 358356, 358506, 358858, 359313, 359469, 359470, 359594, 359646, 359756, 470137, 470196, 470200, 470213, 470240, 470286, 470314, 470379, 470550, 470704, 470736, 470810,
470881, 470882, 471106, 471112, 471138, 471202, 471231, 471244, 471300, 471301, 471306, 471310, 471334, 471420, 471477, 471685, 471894, 471977, 472055, 472062, 472127, 472220, 472406, 472490, 472526,
472549, 472619, 472658, 472662, 472990, 473063, 473161, 473362, 473506, 473574, 473645, 473876, 474040, 474106, 474162, 474215, 474271, 474342, 474562, 474563, 474774, 474822, 475086, 475110, 475246,
475364, 475455, 475472, 475495, 475499, 475772, 475826, 476003, 476128, 476131, 476197, 476200, 476279, 476324, 476336, 476614, 476633, 476649, 476752, 476787, 476794, 476812, 476900, 476935, 476938,
477180, 477288, 477298, 477318, 477352, 477353, 477403, 477863, 477864, 477903, 477964, 478057, 478259, 478305, 478475, 478562, 478579, 478970, 478971, 479015, 479047, 479261, 479266, 479270, 479308,
479325, 479691, 479732, 479818, 479891, 479910, 479938, 479971, 479998, 480093, 480306, 480308, 480325, 480561, 480572, 480636, 480637, 480711, 480853, 481065, 481070, 481119, 481209, 481239, 481262,
481263, 481274, 481398, 481434, 481450, 481495, 481556, 481701, 481702, 482004, 482005, 482064, 482095, 482330, 482492, 482498, 482682, 482761, 482864, 482966, 483092, 483095, 483135, 483352, 483392,
483497, 483606, 483764, 483789, 483869, 483908, 483934, 484092, 484112, 484149, 484253, 484442, 484754, 484790, 484840, 484851, 484858, 484885, 484955, 484968, 485023, 485217, 485314, 485372, 485385,
485440, 485452, 485607, 485609, 485811, 485877, 485940, 486216, 486264, 486428, 486472, 486521, 486580, 486581, 486690, 486691, 486769, 486779, 486830, 486840, 486867, 486907, 486909, 487036, 487046,
487079, 487347, 487690, 488028, 488117, 488134, 488211, 488346, 488382, 488480, 488501, 488687, 488728, 488733, 488786, 488788, 488797, 488823, 488851, 488907, 489028, 489037, 489205, 489300, 489440,
489488, 489783, 489817, 489855, 489947, 490036, 490126, 490205, 490436, 490579, 490588, 490711, 490803, 490852, 490934, 490970, 491007, 491060, 491124, 491154, 491406, 491582, 491666, 491753, 491790,
491796, 491815, 491816, 491817, 491905, 491985, 492228, 492244, 492252, 492352, 492485, 492520, 492614, 492664, 492692, 492693, 492849, 492869, 492932, 492939, 493136, 493233, 493415, 493473, 493672,
493828, 493939, 494053, 494345, 494406, 494438, 494823, 495012, 495067, 495114, 495242, 495306, 495386, 495668, 495716, 495877, 495968, 496047, 496089, 496148, 496151, 496623, 496643, 496682, 496683,
496790, 496822, 496922, 496924, 496951, 497001, 497236, 497246, 497273, 497320, 497408, 497488, 497521, 887404, 887411, 887586, 887679, 887864, 887901, 887923, 887947, 887948, 887971, 888131, 888335,
888428, 888614, 888715, 888801, 888976, 889070, 889083, 889135, 889656, 889734, 890236, 890303, 890387, 890578, 891028, 891076, 891118, 891186, 891222, 891325, 891366, 891390, 891504, 891588, 891600,
891933, 892283, 892425, 892431, 892520, 892570, 892758, 893002, 893082, 893609, 893746, 893755, 894086, 894141, 894292, 894454, 894540, 894848, 894922, 894928, 895038, 895265, 895411, 895453, 895867,
895999, 896256, 896306, 896310, 896454, 896547, 896591, 896724, 896727, 896735, 897023, 897210, 897291, 897324, 897334, 897335, 897358, 897419, 897457, 897487, 897488, 897584, 897595, 897634, 897878,
898000, 898355, 899689, 899744, 900118, 900246, 900355, 900387, 900473, 900483, 900505, 900542, 900580, 900755, 900835, 900998, 901060, 901208, 901220, 901651, 901754, 901967, 902234, 902360, 902574,
902591, 902651, 902762, 903064, 903082, 903963, 904095, 904144, 904903, 904917, 905006, 905056, 905670, 906015, 906155, 906268, 906696, 906782, 906915, 906917, 907021, 907180, 907470, 907544, 907564,
907632, 907710, 907967, 908011, 908129, 908255, 908477, 908566, 908653, 909279, 909351, 909416, 909433, 909435, 909638, 910031, 910236, 910348, 910512, 910982, 911072, 911120, 911216, 911743, 911846,
912200, 912355, 912760, 912819, 912828, 912837, 912905, 913407, 913410, 913424, 913483, 913509, 913534, 913598, 913634, 913806, 913849, 913909, 913964, 914068, 914269, 914570, 914702, 914878, 915066,
915117, 915144, 915648, 915663, 915731, 915793, 915876, 915880, 915958, 915959, 915974, 916233, 916250, 916294, 916353, 916358, 916639, 916896, 917049, 918672, 918805, 918895, 918924, 919092, 919111,
919223, 919385, 919409, 919413, 919505, 919738, 919860, 920018, 920027, 920067, 920143, 920224, 920276, 920600, 920643, 920737, 920833, 920906, 921104, 921272, 921319, 921341, 921362, 921545, 921631,
921752, 922049, 922116, 922318, 922379, 922444, 922568, 922577, 922640, 922711, 922723, 922886, 922952, 922958, 922976, 923008, 923017, 923116, 923147, 923150, 923193, 923253, 923366, 923394, 923557,
923563, 923636, 923669, 923704, 923726, 923753, 923776, 923799, 923825, 923839, 923861, 923954, 924047, 924080, 924478, 924499, 924663, 924708, 924757, 925061, 925100, 925144, 925197, 925208, 925286,
925338, 925658, 925745, 925761, 925827, 925888, 925941, 926011, 926121, 926155, 926207, 926279, 926293, 926315, 926474, 926502, 926503, 926504, 926783, 926802, 926990, 927017, 927036, 927049, 927052,
927086, 927139, 927157, 927402, 927433, 927446, 927491, 927520, 927619, 927622, 927786, 927953, 928156, 928358, 928782, 928862, 928910, 928970, 929111, 929169, 929216, 929328, 929395, 929425, 929442,
929444, 929506, 929564, 929675, 929976, 929977, 930004, 930053, 930058, 930149, 930151, 930229, 930296, 930298, 930418, 930428, 930445, 930482, 930544, 930659, 930764, 930907, 931357, 931405, 931489,
931495, 931502, 931525, 931606, 931631, 931939, 932118, 932307, 932325, 932329, 932338, 932406, 932458, 932470, 932524, 932541, 932542, 932616, 932690, 932829, 932896, 932903, 932913, 932919, 932920,
932927, 932931, 932998, 933138, 933228, 933318, 933615, 933654, 933819, 933836, 933869, 933901, 933914, 934018, 934049, 934322, 934323, 934357, 934699, 934772, 934878, 934902, 934932, 935150, 935176,
935222, 935487, 935489, 935495, 935582, 935688, 935730, 935920, 935986, 936004, 936022, 936049, 936255, 936256, 936294, 936357, 936456, 936480, 936654, 936777, 936786, 936805, 936852, 937466, 937723,
937948, 937966, 937978, 938107, 938156, 938193, 938385, 938484, 938499, 938506, 938532, 938727, 938731, 938899, 939090, 939103, 939394, 939468, 939524, 939525, 939607, 939666, 939681, 939998, 940009,
940076, 940090, 940144, 940175, 940337, 940511, 940570, 940606, 940635, 940756, 940786, 940877, 940881, 941021, 941065, 941071, 941255, 941395, 941404, 941442, 941687, 941909, 942130, 942371, 942407,
942583, 942611, 942728, 942732, 942778, 942788, 942841, 942904, 942928, 943168, 943245, 943255, 943283, 943323, 943349, 943606, 943609, 943626, 943830, 943991, 944003, 944105, 944141, 944205, 944253,
944393, 944439, 944508, 944519, 944715, 944766, 945082, 945084, 945136, 945138, 945188, 945326, 945574, 945706, 945842, 945926, 946141, 946241, 946256, 946347, 946348, 946451, 946585, 946631, 946645,
946655, 946710, 946959, 947025, 947097, 947110, 947150, 947151, 947322, 947377, 947495, 947574, 947595, 947722, 947763, 948014, 948084, 948148, 948195, 948265, 948432, 948498, 948631, 948844, 948854,
948877, 948943, 949010, 949031, 949043, 949064, 949357, 949560, 949598, 949638, 949648, 949753, 949772, 949921, 949931, 949996, 949999, 950041, 950384, 950397, 950541, 950559, 950989, 950998, 951049,
951075, 951102, 951178, 951404, 951409, 951415, 951424, 951425, 951580, 951681, 951922, 951944, 951946, 952051, 952063, 952099, 952184, 952185, 952205, 952352, 952385, 952442, 952447, 952450, 952462,
952585, 952590, 952629, 952635, 952640
